Pgriseofulvum (Penicillium-GEMs): viridicatumtoxin biosynthesis
Organism: Penicillium griseofulvum
4 reactions and 5 genes.
The model file names no subsystems; reactions are grouped by the subsystem or pathway that their identifiers have in BiGG, VMH, KEGG or MetaCyc, so a group may be only a fragment of its pathway.

reaction | equation | compartment | EC | gene rule | PMID
RXN-16580: desmethyl-anthrotainine 5-hydroxylase | oxygen + H+ + desmethylanthrotainin + NADPH -> 5-hydroxy-desmethylanthrotainin + H2O + NADP+ | CCO-CYTOSOL | - | KXG49530.1 | -
RXN-16576: no name ENZRXN-23772 | malonamate + CoA + ATP -> diphosphate + AMP + malonamoyl-CoA | CCO-CYTOSOL | - | KXG48997.1 | -
RXN-16577: no name ENZRXN-23771 | a holo-[acyl-carrier protein] + malonyl-CoA + malonamoyl-CoA + 8 H+ -> CoA + 4-(3-acetyl-2,5,7,10-tetrahydroxy-4-oxo-3-hydroanthracen-2-yl)-3-oxobutanamyl-[acp] + 2 H2O + CO2 | CCO-CYTOSOL | - | KXG53337.1 | -
RXN-16578: no name ENZRXN-23773 | 4-(3-acetyl-2,5,7,10-tetrahydroxy-4-oxo-3-hydroanthracen-2-yl)-3-oxobutanamyl-[acp] -> a holo-[acyl-carrier protein] + H+ + 12a-deshydroxy-desmethylanthrotainin | CCO-CYTOSOL | - | KXG53338.1 or KXG53529.1 | -